Organism: Copranaerobaculum intestinale. Proteins placed by automatic annotation (unreviewed entries).

Sub-pathway: FAD from FMN
Step 1 of 1: FAD synthase (EC 2.7.7.2); riboflavin kinase (EC 2.7.1.26). Genes: ribF (GSF08_07240, A0A6N8U7B8)
  FMN + ATP + H(+) = FAD + diphosphate [RHEA:17237]
  riboflavin + ATP = FMN + ADP + H(+) [RHEA:14357]

Pathway: FAD biosynthesis (cofactor biosynthesis) in Copranaerobaculum intestinale.
